A KEGG organism pathway
Organism: Ethanoligenens harbinense (Prokaryotes > Bacteria > Clostridia > Ethanoligenens)
Derived from the reference map by orthology, which does not show that the pathway is active here.

Reaction sequence 1
Step 1: Uracil <=> 5,6-Dihydrouracil. 5,6-Dihydrouracil + NAD+ <=> Uracil + NADH + H+ (R00977, EC 1.3.1.1). Catalysed by dihydropyrimidine dehydrogenase (NAD+) subunit PreT: Ethha_1172; dihydropyrimidine dehydrogenase (NAD+) subunit PreA: Ethha_1173.
Step 2: 5,6-Dihydrouracil <=> 3-Ureidopropionate. 5,6-Dihydrouracil + H2O <=> 3-Ureidopropionate (R02269, EC 3.5.2.2). Catalysed by dihydropyrimidinase: Ethha_1171.
Step 3: 3-Ureidopropionate => beta-Alanine. 3-Ureidopropionate + H2O <=> beta-Alanine + CO2 + Ammonia (R00905, EC 3.5.1.6). Catalysed by beta-ureidopropionase / N-carbamoyl-L-amino-acid hydrolase: Ethha_1175.
Step 4: New starting compound: Thymine <=> (R)-5,6-Dihydrothymine. (R)-5,6-Dihydrothymine + NAD+ <=> Thymine + NADH + H+ (R11026, EC 1.3.1.1). Catalysed by dihydropyrimidine dehydrogenase (NAD+) subunit PreT: Ethha_1172; dihydropyrimidine dehydrogenase (NAD+) subunit PreA: Ethha_1173.
Step 5: (R)-5,6-Dihydrothymine <=> (R)-3-Ureidoisobutyrate. (R)-5,6-Dihydrothymine + H2O <=> (R)-3-Ureidoisobutyrate (R03055, EC 3.5.2.2). Catalysed by dihydropyrimidinase: Ethha_1171.
Step 6: (R)-3-Ureidoisobutyrate => (R)-3-Amino-2-methylpropanoate. (R)-3-Ureidoisobutyrate + H2O <=> (R)-3-Amino-2-methylpropanoate + CO2 + Ammonia (R04666, EC 3.5.1.6). Catalysed by beta-ureidopropionase / N-carbamoyl-L-amino-acid hydrolase: Ethha_1175.

Reaction sequence 2
Step 1: UMP <=> UDP. ATP + UMP <=> ADP + UDP (R00158, EC 2.7.4.22). Catalysed by uridylate kinase: Ethha_1623.
Step 2: UDP <=> UTP. ATP + UDP <=> ADP + UTP (R00156, EC 2.7.4.6). Catalysed by nucleoside-diphosphate kinase: Ethha_1466.
Step 3: UTP => CTP. ATP + UTP + Ammonia <=> ADP + Orthophosphate + CTP (R00571, EC 6.3.4.2). Catalysed by CTP synthase: Ethha_1645. Alternatively: ATP + UTP + L-Glutamine + H2O <=> ADP + Orthophosphate + CTP + L-Glutamate (R00573, EC 6.3.4.2). Catalysed by CTP synthase: Ethha_1645.
Step 4: CTP <=> CDP. ATP + CDP <=> ADP + CTP (R00570, EC 2.7.4.6). Catalysed by nucleoside-diphosphate kinase: Ethha_1466.

Reaction sequence 3
Step 1: L-Glutamine => Carbamoyl phosphate. 2 ATP + L-Glutamine + HCO3- + H2O <=> 2 ADP + Orthophosphate + L-Glutamate + Carbamoyl phosphate (R00575, EC 6.3.5.5). Catalysed by carbamoyl-phosphate synthase large subunit: Ethha_0017; carbamoyl-phosphate synthase small subunit: Ethha_0016.
Step 2: Carbamoyl phosphate => N-Carbamoyl-L-aspartate. Carbamoyl phosphate + L-Aspartate <=> Orthophosphate + N-Carbamoyl-L-aspartate (R01397, EC 2.1.3.2). Catalysed by aspartate carbamoyltransferase catalytic subunit: Ethha_1531.
Step 3: N-Carbamoyl-L-aspartate <=> (S)-Dihydroorotate. (S)-Dihydroorotate + H2O <=> N-Carbamoyl-L-aspartate (R01993, EC 3.5.2.3). Catalysed by dihydroorotase: Ethha_0014.
Step 4: (S)-Dihydroorotate <=> Orotate. (S)-Dihydroorotate + NAD+ <=> Orotate + H+ + NADH (R01869, EC 1.3.1.14). Catalysed by dihydroorotate dehydrogenase electron transfer subunit: Ethha_0018; dihydroorotate dehydrogenase (NAD+) catalytic subunit: Ethha_0019.
Step 5: Orotate + 5-Phospho-alpha-D-ribose 1-diphosphate <=> Orotidine 5'-phosphate. Orotidine 5'-phosphate + Diphosphate <=> Orotate + 5-Phospho-alpha-D-ribose 1-diphosphate (R01870, EC 2.4.2.10). Catalysed by orotate phosphoribosyltransferase: Ethha_2497.
Step 6: Orotidine 5'-phosphate => UMP. Orotidine 5'-phosphate <=> UMP + CO2 (R00965, EC 4.1.1.23). Catalysed by orotidine-5'-phosphate decarboxylase: Ethha_0015.

Reaction sequence 4 (genes listed for only part of it)
Step 1: UDP => dUDP. dUDP + Thioredoxin disulfide + H2O <=> Thioredoxin + UDP (R02018, EC 1.17.4.1). Catalysed by ribonucleoside-diphosphate reductase alpha chain: Ethha_0229.
Step 2: dUDP <=> dUTP. ATP + dUDP <=> ADP + dUTP (R02331, EC 2.7.4.6). Catalysed by nucleoside-diphosphate kinase: Ethha_1466.
Step 3: dUTP => dUMP. dUTP + H2O <=> dUMP + Diphosphate (R02100, EC 3.6.1.23). Catalysed by dUTP diphosphatase: Ethha_0298.
Step 4: dUMP => dTMP. 5,10-Methylenetetrahydrofolate + dUMP + NADPH + H+ <=> Tetrahydrofolate + dTMP + NADP+ (R06613, EC 2.1.1.148). Catalysed by thymidylate synthase (FAD): Ethha_1474.
Step 5: dTMP => dTDP. Reaction R02094. No gene is listed for this step.
Step 6: dTDP <=> dTTP. ATP + dTDP <=> ADP + dTTP (R02093, EC 2.7.4.6). Catalysed by nucleoside-diphosphate kinase: Ethha_1466.

Reaction sequence 5
Step 1: ADP => dADP. dADP + Thioredoxin disulfide + H2O <=> Thioredoxin + ADP (R02017, EC 1.17.4.1). Catalysed by ribonucleoside-diphosphate reductase alpha chain: Ethha_0229.
Step 2: dADP => dATP. ATP + dADP <=> ADP + dATP (R01137, EC 2.7.4.6). Catalysed by nucleoside-diphosphate kinase: Ethha_1466.
Step 3: New starting compound: GDP => dGDP. dGDP + Thioredoxin disulfide + H2O <=> GDP + Thioredoxin (R02019, EC 1.17.4.1). Catalysed by ribonucleoside-diphosphate reductase alpha chain: Ethha_0229.
Step 4: dGDP => dGTP. ATP + dGDP <=> ADP + dGTP (R01857, EC 2.7.4.6). Catalysed by nucleoside-diphosphate kinase: Ethha_1466.
Step 5: New starting compound: CDP => dCDP. dCDP + Thioredoxin disulfide + H2O <=> Thioredoxin + CDP (R02024, EC 1.17.4.1). Catalysed by ribonucleoside-diphosphate reductase alpha chain: Ethha_0229.
Step 6: dCDP <=> dCTP. ATP + dCDP <=> ADP + dCTP (R02326, EC 2.7.4.6). Catalysed by nucleoside-diphosphate kinase: Ethha_1466.
Step 7: New starting compound: UDP => dUDP. Reaction R02018 (Ethha_0229), as in step 1 of reaction sequence 4.
Step 8: dUDP <=> dUTP. Reaction R02331 (Ethha_1466), as in step 2 of reaction sequence 4.

Further reactions
Uracil => UMP. UMP + Diphosphate <=> Uracil + 5-Phospho-alpha-D-ribose 1-diphosphate (R00966, EC 2.4.2.9). Catalysed by uracil phosphoribosyltransferase: Ethha_1710; pyrimidine operon attenuation protein / uracil phosphoribosyltransferase: Ethha_0013.
UMP => Uridine. UMP + H2O <=> Uridine + Orthophosphate (R00963, EC 3.1.3.5). Catalysed by 5'-nucleotidase: Ethha_1079; 5'-nucleotidase / UDP-sugar diphosphatase: Ethha_2299.
Uridine => UMP. ATP + Uridine <=> ADP + UMP (R00964, EC 2.7.1.48). Catalysed by uridine kinase: Ethha_0343.
Uridine => UMP. UTP + Uridine <=> UDP + UMP (R00967). Catalysed by uridine kinase: Ethha_0343.
Uridine => UMP. GTP + Uridine <=> GDP + UMP (R00968, EC 2.7.1.48). Catalysed by uridine kinase: Ethha_0343.
Uridine => UMP. ITP + Uridine <=> IDP + UMP (R00970). Catalysed by uridine kinase: Ethha_0343.
Uridine <=> Uracil. Uridine + Orthophosphate <=> Uracil + alpha-D-Ribose 1-phosphate (R01876, EC 2.4.2.3). Catalysed by uridine phosphorylase: Ethha_2047.
Uridine => UMP. dGTP + Uridine <=> dGDP + UMP (R01880). Catalysed by uridine kinase: Ethha_0343.
Uridine => UMP. dTTP + Uridine <=> dTDP + UMP (R02097). Catalysed by uridine kinase: Ethha_0343.
Uridine => UMP. dCTP + Uridine <=> dCDP + UMP (R02327). Catalysed by uridine kinase: Ethha_0343.
Uridine => UMP. dUTP + Uridine <=> dUDP + UMP (R02332). Catalysed by uridine kinase: Ethha_0343.
dUMP => Deoxyuridine. dUMP + H2O <=> Deoxyuridine + Orthophosphate (R02102, EC 3.1.3.5, 3.1.3.89). Catalysed by 5'-nucleotidase: Ethha_1079; 5'-deoxynucleotidase: Ethha_2762; 5'-nucleotidase / UDP-sugar diphosphatase: Ethha_2299.
Deoxyuridine <=> Uracil. Deoxyuridine + Orthophosphate <=> Uracil + 2-Deoxy-D-ribose 1-phosphate (R02484, EC 2.4.2.3). Catalysed by uridine phosphorylase: Ethha_2047.
dTMP => Thymidine. dTMP + H2O <=> Thymidine + Orthophosphate (R01569, EC 3.1.3.5, 3.1.3.89). Catalysed by 5'-nucleotidase: Ethha_1079; 5'-deoxynucleotidase: Ethha_2762; 5'-nucleotidase / UDP-sugar diphosphatase: Ethha_2299.
dTTP => dTMP. dTTP + H2O <=> dTMP + Diphosphate (R11323, EC 3.6.1.9). Catalysed by nucleoside triphosphate diphosphatase: Ethha_0346.
UTP => UMP. UTP + H2O <=> UMP + Diphosphate (R00662, EC 3.6.1.9). Catalysed by nucleoside triphosphate diphosphatase: Ethha_0346.
UTP => dUTP. UTP + Formate <=> dUTP + CO2 + H2O (R11635, EC 1.1.98.6). Catalysed by ribonucleoside-triphosphate reductase (formate): Ethha_2496.
CTP => CMP. CTP + H2O <=> CMP + Diphosphate (R00515, EC 3.6.1.9). Catalysed by nucleoside triphosphate diphosphatase: Ethha_0346.
Cytidine => CMP. ATP + Cytidine <=> ADP + CMP (R00513, EC 2.7.1.48). Catalysed by uridine kinase: Ethha_0343.
CMP => Cytidine. CMP + H2O <=> Cytidine + Orthophosphate (R00511, EC 3.1.3.5). Catalysed by 5'-nucleotidase: Ethha_1079; 5'-nucleotidase / UDP-sugar diphosphatase: Ethha_2299.
Cytidine => CMP. UTP + Cytidine <=> UDP + CMP (R00516). Catalysed by uridine kinase: Ethha_0343.
CMP <=> CDP. ATP + CMP <=> ADP + CDP (R00512, EC 2.7.4.25). Catalysed by CMP/dCMP kinase: Ethha_1460.
dCMP => Deoxycytidine. dCMP + H2O <=> Deoxycytidine + Orthophosphate (R01664, EC 3.1.3.5, 3.1.3.89). Catalysed by 5'-nucleotidase: Ethha_1079; 5'-deoxynucleotidase: Ethha_2762; 5'-nucleotidase / UDP-sugar diphosphatase: Ethha_2299.
dCMP <=> dCDP. ATP + dCMP <=> ADP + dCDP (R01665, EC 2.7.4.25). Catalysed by CMP/dCMP kinase: Ethha_1460.
2'-Deoxy-5-hydroxymethylcytidine-5'-diphosphate => 2'-Deoxy-5-hydroxymethylcytidine-5'-triphosphate. 2'-Deoxy-5-hydroxymethylcytidine-5'-diphosphate + ATP <=> 2'-Deoxy-5-hydroxymethylcytidine-5'-triphosphate + ADP (R00139, EC 2.7.4.6). Catalysed by nucleoside-diphosphate kinase: Ethha_1466.
Deoxycytidine => Deoxyuridine. Deoxycytidine + H2O <=> Deoxyuridine + Ammonia (R02485, EC 3.5.4.5). Catalysed by cytidine deaminase: Ethha_1638.
dCTP => dUTP. dCTP + H2O <=> dUTP + Ammonia (R02325, EC 3.5.4.13). Catalysed by dCTP deaminase: Ethha_2775.
Cytidine => CMP. GTP + Cytidine <=> GDP + CMP (R00517, EC 2.7.1.48). Catalysed by uridine kinase: Ethha_0343.
Cytidine => CMP. dATP + Cytidine <=> dADP + CMP (R01548). Catalysed by uridine kinase: Ethha_0343.
Cytidine => Uridine. Cytidine + H2O <=> Uridine + Ammonia (R01878, EC 3.5.4.5). Catalysed by cytidine deaminase: Ethha_1638.
Cytidine => CMP. dGTP + Cytidine <=> dGDP + CMP (R02091). Catalysed by uridine kinase: Ethha_0343.
Cytidine => CMP. dCTP + Cytidine <=> dCDP + CMP (R02371). Catalysed by uridine kinase: Ethha_0343.
Cytidine => CMP. dUTP + Cytidine <=> dUDP + CMP (R02372). Catalysed by uridine kinase: Ethha_0343.
CTP => dCTP. CTP + Formate <=> dCTP + CO2 + H2O (R11636, EC 1.1.98.6). Catalysed by ribonucleoside-triphosphate reductase (formate): Ethha_2496.
2',3'-Cyclic UMP => 3'-UMP. 2',3'-Cyclic UMP + H2O <=> 3'-UMP (R03538, EC 3.1.4.16). Catalysed by 2',3'-cyclic-nucleotide 2'-phosphodiesterase: Ethha_0207.
2',3'-Cyclic CMP => 3'-CMP. 2',3'-Cyclic CMP + H2O <=> 3'-CMP (R03929, EC 3.1.4.16). Catalysed by 2',3'-cyclic-nucleotide 2'-phosphodiesterase: Ethha_0207.

Compounds on the reference map, across all species
UDP; DNA; RNA; CMP; CTP; L-Glutamine; UTP; Urea; beta-Alanine; UMP; Uracil; CDP; 5-Phospho-alpha-D-ribose 1-diphosphate; Carbamoyl phosphate; Thymine; Thymidine; 3-Oxopropanoate; dCMP; Orotate; Uridine; (S)-Dihydroorotate; dTDP; dTMP; dUMP; Cytosine; Malonate; 5,6-Dihydrouracil; N-Carbamoyl-L-aspartate; dCTP; dTTP; dUTP; Cytidine; Deoxyuridine; 2-Deoxy-D-ribose 1-phosphate; dCDP; Barbiturate; Deoxycytidine; 3',5'-Cyclic CMP; 3-Hydroxypropanoate; Orotidine 5'-phosphate; Pseudouridine 5'-phosphate; (R)-3-Amino-2-methylpropanoate; dUDP; 3'-UMP; Carbamate; Pseudouridine; Methylmalonate; 2',3'-Cyclic CMP; 2',3'-Cyclic UMP; 5-Methylcytosine; 3-Ureidopropionate; 5-Hydroxymethyldeoxycytidylate; 5-Methylbarbiturate; 3'-CMP; P1,P4-Bis(5'-uridyl) tetraphosphate; 2'-Deoxy-5-hydroxymethylcytidine-5'-diphosphate; 2'-Deoxy-5-hydroxymethylcytidine-5'-triphosphate; 3-Oxo-3-ureidopropanoate; (Z)-3-Ureidoacrylate peracid; (Z)-3-Peroxyaminoacrylate; Aminoacrylate; Ureidoacrylate; 3-Oxo-3-ureidoisobutyrate; (R)-5,6-Dihydrothymine; (R)-3-Ureidoisobutyrate; 3',5'-Cyclic UMP

This pathway is Pyrimidine metabolism - Ethanoligenens harbinense.
KEGG pathway eha00240
Class: Metabolism > Nucleotide metabolism

Modules complete in this genome
Pyrimidine degradation, uracil => beta-alanine, thymine => 3-aminoisobutanoate (M00046)
Pyrimidine ribonucleotide biosynthesis, UMP => UDP/UTP,CDP/CTP (M00052)

Related pathways
Pentose phosphate pathway; Arginine biosynthesis; Alanine, aspartate and glutamate metabolism; Valine, leucine and isoleucine degradation; beta-Alanine metabolism
